Protoheme biosynthesis in Pseudonocardia sulfidoxydans NBRC 16205

Class: Porphyrin-containing compound metabolism. Proteins placed by automatic annotation (unreviewed entries).

Member: coproporphyrinogen III oxidase (coproporphyrin-forming) (EC 1.3.3.15). Genes: hemY (PSU4_35130, A0A511DIC6)
  coproporphyrinogen III + 3 O2 = coproporphyrin III + 3 H2O2 [RHEA:43436]
Member: coproporphyrin ferrochelatase (EC 4.99.1.9). Genes: hemH (PSU4_59140, A0A511DQ50)
  Fe-coproporphyrin III + 2 H(+) = coproporphyrin III + Fe(2+) [RHEA:49572]
